MapMan bin: External stimuli response > light > UV-B light
Species: Chara braunii
Database: MapMan bin assignment (PLAZA 5.0)
Identifier: 26.1.3
Parent bin: External stimuli response > light
Child terms with annotated genes: External stimuli response > light > UV-B light > transcriptional regulator (HY5) (1)

External stimuli response > light > UV-B light > transcriptional regulator (HY5) (1):
CBR_g22875
